Organism: Micrococcus terreus. Proteins placed by automatic annotation (unreviewed entries).

Sub-pathway: 2-hydroxy-3-oxobutyl phosphate from D-ribulose 5-phosphate
Step 1 of 1: 3,4-dihydroxy-2-butanone-4-phosphate synthase (EC 4.1.99.12). Genes: SAMN04487966_1028 (A0A1I7MFS3)
  D-ribulose 5-phosphate = (2S)-2-hydroxy-3-oxobutyl phosphate + formate + H(+) [RHEA:18457]

Sub-pathway: 5-amino-6-(D-ribitylamino)uracil from GTP
Step 1 of 4: GTP cyclohydrolase II (EC 3.5.4.25). Genes: ribA (SAMN04487966_103114, A0A1I7MJ16)
  GTP + 4 H2O = 2,5-diamino-6-hydroxy-4-(5-phosphoribosylamino)-pyrimidine + formate + 2 phosphate + 3 H(+) [RHEA:23704]
Step 2 of 4: diaminohydroxyphosphoribosylaminopyrimidine deaminase (EC 3.5.4.26); 5-amino-6-(5-phosphoribosylamino)uracil reductase (EC 1.1.1.193). Genes: SAMN04487966_10210 (A0A1I7MG14)
  2,5-diamino-6-hydroxy-4-(5-phosphoribosylamino)-pyrimidine + H2O + H(+) = 5-amino-6-(5-phospho-D-ribosylamino)uracil + NH4(+) [RHEA:21868]
  5-amino-6-(5-phospho-D-ribitylamino)uracil + NADP(+) = 5-amino-6-(5-phospho-D-ribosylamino)uracil + NADPH + H(+) [RHEA:17845]

Sub-pathway: riboflavin from 2-hydroxy-3-oxobutyl phosphate and 5-amino-6-(D-ribitylamino)uracil
Step 1 of 2: 6,7-dimethyl-8-ribityllumazine synthase (EC 2.5.1.78). Genes: ribH (SAMN04487966_1027, A0A1I7MFR1)
  (2S)-2-hydroxy-3-oxobutyl phosphate + 5-amino-6-(D-ribitylamino)uracil = 6,7-dimethyl-8-(1-D-ribityl)lumazine + phosphate + 2 H2O + H(+) [RHEA:26152]

Pathway: riboflavin biosynthesis (cofactor biosynthesis) in Micrococcus terreus.
